# Terpenoid backbone biosynthesis - Pseudomonas asturiensis
KEGG pathway past00900
Organism: Pseudomonas asturiensis (Prokaryotes > Bacteria > other Gammaproteobacteria > Pseudomonas)
Projected from a reference pathway through KEGG orthologs, so not all of it need apply to this organism.
Class: Metabolism > Metabolism of terpenoids and polyketides

Terpenoids, also known as isoprenoids, are a large class of natural products consisting of isoprene (C5) units. There are two biosynthetic pathways, the mevalonate pathway and the non-mevalonate pathway or the MEP/DOXP pathway, for the terpenoid building blocks: isopentenyl diphosphate (IPP) and dimethylallyl diphosphate (DMAPP). The action of prenyltransferases then generates higher-order building blocks: geranyl diphosphate (GPP), farsenyl diphosphate (FPP), and geranylgeranyl diphosphate (GGPP), which are the precursors of monoterpenoids (C10), sesquiterpenoids (C15), and diterpenoids (C20), respectively. Condensation of these building blocks gives rise to the precursors of sterols (C30) and carotenoids (C40). The MEP/DOXP pathway is absent in higher animals and fungi, but in green plants the MEP/DOXP and mevalonate pathways co-exist in separate cellular compartments. The MEP/DOXP pathway, operating in the plastids, is responsible for the formation of essential oil monoterpenes and linalyl acetate, some sesquiterpenes, diterpenes, and carotenoids and phytol. The mevalonate pathway, operating in the cytosol, gives rise to triterpenes, sterols, and most sesquiterpenes.

## C5 isoprenoid biosynthesis, non-mevalonate pathway (module M00096, partly present)
Step 1: D-Glyceraldehyde 3-phosphate + Pyruvate <=> 1-Deoxy-D-xylulose 5-phosphate. Pyruvate + D-Glyceraldehyde 3-phosphate <=> 1-Deoxy-D-xylulose 5-phosphate + CO2 (R05636, EC 2.2.1.7). Catalysed by 1-deoxy-D-xylulose-5-phosphate synthase: N015_23360.
Step 2: 1-Deoxy-D-xylulose 5-phosphate => 2-C-Methyl-D-erythritol 4-phosphate. 2-C-Methyl-D-erythritol 4-phosphate + NADP+ <=> 1-Deoxy-D-xylulose 5-phosphate + NADPH + H+ (R05688, EC 1.1.1.267). Catalysed by 1-deoxy-D-xylulose-5-phosphate reductoisomerase: N015_07365.
Step 3: 2-C-Methyl-D-erythritol 4-phosphate => 4-(Cytidine 5'-diphospho)-2-C-methyl-D-erythritol. 2-C-Methyl-D-erythritol 4-phosphate + CTP <=> 4-(Cytidine 5'-diphospho)-2-C-methyl-D-erythritol + Diphosphate (R05633, EC 2.7.7.60). Catalysed by 2-C-methyl-D-erythritol 4-phosphate cytidylyltransferase: ispD (N015_07445).
Step 4: 4-(Cytidine 5'-diphospho)-2-C-methyl-D-erythritol => 2-Phospho-4-(cytidine 5'-diphospho)-2-C-methyl-D-erythritol. 4-(Cytidine 5'-diphospho)-2-C-methyl-D-erythritol + ATP <=> 2-Phospho-4-(cytidine 5'-diphospho)-2-C-methyl-D-erythritol + ADP (R05634, EC 2.7.1.148). Catalysed by 4-diphosphocytidyl-2-C-methyl-D-erythritol kinase: ispE (N015_05350).
Step 5: 2-Phospho-4-(cytidine 5'-diphospho)-2-C-methyl-D-erythritol => 2-C-Methyl-D-erythritol 2,4-cyclodiphosphate. 2-Phospho-4-(cytidine 5'-diphospho)-2-C-methyl-D-erythritol <=> 2-C-Methyl-D-erythritol 2,4-cyclodiphosphate + CMP (R05637, EC 4.6.1.12). Catalysed by 2-C-methyl-D-erythritol 2,4-cyclodiphosphate synthase: ispF (N015_07465).
Step 6: 2-C-Methyl-D-erythritol 2,4-cyclodiphosphate => 1-Hydroxy-2-methyl-2-butenyl 4-diphosphate. 2-C-Methyl-D-erythritol 2,4-cyclodiphosphate + 2 Reduced ferredoxin <=> 1-Hydroxy-2-methyl-2-butenyl 4-diphosphate + H2O + 2 Oxidized ferredoxin (R08689, EC 1.17.7.1). Catalysed by (E)-4-hydroxy-3-methylbut-2-enyl-diphosphate synthase: ispG (N015_06815). Alternatively: 1-Hydroxy-2-methyl-2-butenyl 4-diphosphate + H2O + Oxidized flavodoxin <=> 2-C-Methyl-D-erythritol 2,4-cyclodiphosphate + Reduced flavodoxin (R10859, EC 1.17.7.3). Catalysed by (E)-4-hydroxy-3-methylbut-2-enyl-diphosphate synthase: ispG.
Step 7: 1-Hydroxy-2-methyl-2-butenyl 4-diphosphate => Isopentenyl diphosphate. 1-Hydroxy-2-methyl-2-butenyl 4-diphosphate + 2 Reduced ferredoxin + 2 H+ <=> Isopentenyl diphosphate + 2 Oxidized ferredoxin + H2O (R05884, EC 1.17.7.4). Catalysed by 4-hydroxy-3-methylbut-2-en-1-yl diphosphate reductase: ispH (N015_22480).
Step 8: Isopentenyl diphosphate <=> Dimethylallyl diphosphate. Reaction R01123. No gene is listed for this step.

## C10-C20 isoprenoid biosynthesis, bacteria (module M00364, partly present)
Step 1: Dimethylallyl diphosphate + Isopentenyl diphosphate => Geranyl diphosphate. Dimethylallyl diphosphate + Isopentenyl diphosphate <=> Diphosphate + Geranyl diphosphate (R01658, EC 2.5.1.1). Catalysed by geranylgeranyl diphosphate synthase, type II: N015_23355.
Step 2: Geranyl diphosphate + Isopentenyl diphosphate => trans,trans-Farnesyl diphosphate. Geranyl diphosphate + Isopentenyl diphosphate <=> Diphosphate + trans,trans-Farnesyl diphosphate (R02003, EC 2.5.1.10). Catalysed by geranylgeranyl diphosphate synthase, type II: N015_23355.
Step 3: trans,trans-Farnesyl diphosphate + Isopentenyl diphosphate => Geranylgeranyl diphosphate. trans,trans-Farnesyl diphosphate + Isopentenyl diphosphate <=> Diphosphate + Geranylgeranyl diphosphate (R02061, EC 2.5.1.29). Catalysed by geranylgeranyl diphosphate synthase, type II: N015_23355.

## Further reactions
Acetyl-CoA <=> Acetoacetyl-CoA. 2 Acetyl-CoA <=> CoA + Acetoacetyl-CoA (R00238, EC 2.3.1.9). Catalysed by acetyl-CoA C-acetyltransferase: N015_03995, N015_05020, N015_12070, N015_13625.
trans-Anhydromevalonate 5-phosphate => Isopentenyl phosphate. trans-Anhydromevalonate 5-phosphate <=> Isopentenyl phosphate + CO2 (R12895, EC 4.1.1.126). Catalysed by flavin prenyltransferase: N015_23255.
1-Hydroxy-2-methyl-2-butenyl 4-diphosphate => Dimethylallyl diphosphate. Dimethylallyl diphosphate + 2 Oxidized ferredoxin + H2O <=> 1-Hydroxy-2-methyl-2-butenyl 4-diphosphate + 2 Reduced ferredoxin + 2 H+ (R08210, EC 1.17.7.4). Catalysed by 4-hydroxy-3-methylbut-2-en-1-yl diphosphate reductase: ispH.
trans,trans-Farnesyl diphosphate => di-trans,poly-cis-Undecaprenyl diphosphate. trans,trans-Farnesyl diphosphate + 8 Isopentenyl diphosphate <=> di-trans,poly-cis-Undecaprenyl diphosphate + 8 Diphosphate (R06447, EC 2.5.1.31). Catalysed by undecaprenyl diphosphate synthase: uppS (N015_07355).
trans,trans-Farnesyl diphosphate => all-trans-Octaprenyl diphosphate. trans,trans-Farnesyl diphosphate + 5 Isopentenyl diphosphate <=> all-trans-Octaprenyl diphosphate + 5 Diphosphate (R09248, EC 2.5.1.90). Catalysed by octaprenyl-diphosphate synthase: N015_22545.
